Erythritol degradation in Cereibacter ovatus

Class: Carbohydrate metabolism. Proteins placed by automatic annotation (unreviewed entries).

Member: L-erythrulose-1-phosphate isomerase (EC 5.3.1.33). Genes: tpiA (SAMN05878503_103293, A0A285CPG0)
  L-erythrulose 1-phosphate = D-erythrulose 4-phosphate [RHEA:49588]
